Target: Asb4
Organism: Rattus norvegicus (translated from human by orthology)
Evidence: text mining, prediction, high-throughput screens or automatic expansion of pathway diagrams; not curated as such by hand
Identifier: Q6J757

Text-mined or predicted regulation:
Transcription factors without a cited paper, each regulates transcription of Asb4: A0A8I5ZMQ8, Esr1, Fos, Foxa1, Gata2, Gata3, Hnf4a, Mitf, Tfap2c [PAZAR, DoRothEA confidence D]; Prox1 [ReMap, DoRothEA confidence D]